A KEGG organism pathway
Organism: Halorubrum ezzemoulense (Prokaryotes > Archaea > Methanobacteriota > Halorubrum)
Derived from the reference map by orthology, which does not show that the pathway is active here.

Genes:
  EO776_11615: preprotein translocase subunit SecD [K03072]
  EO776_11610: protein translocase subunit SecF [K03074]
  secY (EO776_13235): preprotein translocase subunit SecY [K03076]
  ftsY (EO776_07890): signal recognition particle-docking protein FtsY [K03110]
  EO776_03845: signal recognition particle protein [K03106; EC 3.6.5.4]
  tatA (EO776_08060): twin-arginine translocase TatA/TatE family subunit [K03116]
  EO776_15130: preprotein translocase subunit TatC [K03118]
  EO776_15125: preprotein translocase subunit TatC [K03118]

Name of this pathway: Bacterial secretion system - Halorubrum ezzemoulense
KEGG pathway hezz03070
Class: Environmental Information Processing > Membrane transport
